Pantothenate/CoA biosynthesis in Cnuibacter physcomitrellae XAT

Genome GCF_002096055.1 (Actinomycetota); 7 of 13 orthologous groups present.

- PanB, Ketopantoate hydroxymethyltransferase (COG0413; EC 2.1.2.11): B5808_RS09890 (WP_085019640.1, 277 aa)
  (6R)-5,10-methylene-5,6,7,8-tetrahydrofolate + 3-methyl-2-oxobutanoate + H2O = 2-dehydropantoate + (6S)-5,6,7,8-tetrahydrofolate
- PanE, Ketopantoate reductase (COG1893; EC 1.1.1.169): B5808_RS06705 (WP_085019076.1, 334 aa), B5808_RS14425 (WP_085020408.1, 306 aa), B5808_RS16905 (WP_085020853.1, 340 aa), B5808_RS16910 (WP_229756302.1, 350 aa), B5808_RS17935 (WP_085021033.1, 298 aa)
  (R)-pantoate + NADP(+) = 2-dehydropantoate + NADPH + H(+)
- PanC, Pantothenate synthetase (pantoate--beta-alanine ligase, AMP-forming) (COG0414; EC 6.3.2.1): B5808_RS04205 (WP_229756440.1, 288 aa)
  (R)-pantoate + beta-alanine + ATP = (R)-pantothenate + AMP + diphosphate + H(+)
- CoaA, Pantothenate kinase (COG1072; EC 2.7.1.33): B5808_RS04890 (WP_085018772.1, 315 aa), B5808_RS16885 (WP_085020849.1, 215 aa), B5808_RS17990 (WP_085021044.1, 226 aa)
  (R)-pantothenate + ATP = (R)-4'-phosphopantothenate + ADP + H(+)
- CoaBC, Phosphopantothenoylcysteine synthetase (COG0452; EC 4.1.1.36;EC 6.3.2.5): B5808_RS09330 (WP_085019537.1, 403 aa)
  N-[(R)-4-phosphopantothenoyl]-L-cysteine + H(+) = (R)-4'-phosphopantetheine + CO2; (R)-4'-phosphopantothenate + L-cysteine + CTP = N-[(R)-4-phosphopantothenoyl]-L-cysteine + CMP + diphosphate + H(+)
- CoaD, Phosphopantetheine adenylyltransferase (COG0669; EC 2.7.7.3): B5808_RS12005 (WP_085020005.1, 164 aa)
  (R)-4'-phosphopantetheine + ATP + H(+) = 3'-dephospho-CoA + diphosphate
- CoaE, Dephospho-CoA kinase (COG0237; EC 2.7.1.24): B5808_RS09155 (WP_085019505.1, 200 aa)
  3'-dephospho-CoA + ATP = ADP + CoA + H(+)
Not found in this genome: PanD (COG0853), GadA (COG0076), aPPS (COG1701), PanK (COG5146), PoK (COG1829), CAB4 (COG1019)
